EMBL GEMs Novispirillum itersonii subsp itersonii ATCC 12639: Pyrimidine catabolism
Organism: Novispirillum itersonii subsp itersonii ATCC 12639
3 reactions and 2 genes.
The model file names no subsystems; reactions are grouped by the subsystem or pathway that their identifiers have in BiGG, VMH, KEGG or MetaCyc, so a group may be only a fragment of its pathway.

1. Dihydropyrimidinase (5,6-dihydrouracil), EC 3.5.2.2
   5,6-dihydrouracil + H2O => H+ + N-Carbamoyl-beta-alanine  (cytosol)

2. B-ureidopropionase, EC 3.5.1.6
   2 H+ + H2O + N-Carbamoyl-beta-alanine => Beta-Alanine + CO2 + Ammonium  (cytosol)
   Genes: WP_019646897.1

3. Dihydrouracil dehydrogenase (NADP), EC 1.3.1.2
   5,6-dihydrouracil + NADP+ <=> H+ + NADPH + Uracil  (cytosol)
   Genes: WP_019646898.1

Genes: WP_019646898.1, WP_019646897.1